Target: RHEBL1
Organism: Homo sapiens
Evidence: text mining, prediction, high-throughput screens or automatic expansion of pathway diagrams; not curated as such by hand
Identifier: Q8TAI7
Protein name: GTPase RhebL1

Text-mined or predicted regulation:
Transcription factors without a cited paper, each regulates transcription of RHEBL1: CTCF, E2F4, ETS1, MITF, STAT1, TFAP2C [PAZAR, DoRothEA confidence D]